EMBL GEMs Nocardia thailandica NBRC 100428: Reactions with no subsystem
Organism: Nocardia thailandica NBRC 100428
16 reactions and 11 genes.

- L-Cysteine + H+ + NADPH => L-Alanine + Hydrogen sulfide + NADP+ in the cytosol. Cysteine lyase (nadph), encoded by WP_043657459.1.
- 0.000215957 10-Formyltetrahydrofolate + 0.497466 L-Alanine + 0.000215957 S-Adenosyl-L-methionine + 0.286451 L-Arginine + 0.233442 L-Asparagine + 0.233442 L-Aspartate + 52.4155 ATP + 0.00504062 Calcium + 0.00504062 Chloride + 0.000557809 CoA + 9.68419e-05 Co2+ + 0.129292 CTP + 0.000686609 Cu2+ + 0.0886878 L-Cysteine + 0.0253397 DATP + 0.0261638 DCTP + 0.0261638 DGTP + 0.0253397 DTTP + 0.000215957 FAD + 0.00650293 Fe2+ + 0.00756142 Fe3+ + 0.254849 L-Glutamine + 0.254849 L-Glutamate + 0.59329 Glycine + 0.208303 GTP + 47.0666 H2O + 0.0917461 L-Histidine + 0.281354 L-Isoleucine + 0.189029 Potassium + 0.436303 L-Leucine + 0.332324 L-Lysine + 0.148832 L-Methionine + 0.00840103 Magnesium + 0.000215957 5,10-Methylenetetrahydrofolate + 0.000669178 Mn2+ + 9.68419e-05 Menaquinol 8 + 0.00177318 NAD+ + 0.000432883 NADP+ + 0.179414 L-Phenylalanine + 0.214074 L-Proline + 0.000215957 Pyridoxal 5'-phosphate + 0.000215957 Riboflavin + 0.208977 L-Serine + 0.004201 Sulfate + 0.000215957 5,6,7,8-Tetrahydrofolate + 0.000215957 Thiamine diphosphate + 0.245675 L-Threonine + 0.0550478 L-Tryptophan + 0.133541 L-Tyrosine + 0.0968419 Undecaprenyl-diphospho-N-acetylmuramoyl-(N-acetylglucosamine)-L-ala-D-glu-meso-2,6-diaminopimeloyl-D-ala-D-ala + 0.139553 UTP + 0.409798 L-Valine + 0.000330231 Zinc => 52.2462 ADP + 52.2462 H+ + 52.242 Phosphate + 0.749462 Diphosphate in the cytosol. Biomass reaction, no gene assigned.
- (S)-3-Hydroxydodecanoyl-CoA <=> H2O + Trans Dodec 2 enoyl CoA in the cytosol. 3 hydroxyacyl CoA dehydratase  3 hydroxydodecanoyl CoA, encoded by WP_043647353.1 or WP_043655483.1.
- (S)-2-Acetolactate + H+ + NADPH => (R)-2,3-Dihydroxy-3-methylbutanoate + NADP+ in the cytosol. Acetohydroxy acid isomeroreductase (EC 1.1.1.86), encoded by WP_043655311.1.
- 3-Oxohexanoyl-CoA + CoA => Acetyl-CoA + Butanoyl-CoA in the cytosol. 3-ketoacyl-CoA thiolase (EC 2.3.1.9), encoded by WP_043646321.1 or WP_043655736.1 or WP_043659546.1.
- Acetoacetyl-CoA + Acetyl-CoA + H2O => CoA + H+ + Hydroxymethylglutaryl CoA in the cytosol. Hydroxymethylglutaryl CoA synthase (ir) (EC 2.3.3.10), encoded by WP_043659888.1.
- 2 H+ + 2 NADPH + Hydroxymethylglutaryl CoA => CoA + 2 NADP+ + R Mevalonate in the cytosol. Hydroxymethylglutaryl CoA reductase (ir) (EC 1.1.1.34), encoded by WP_043659885.1.
- 3-Oxooctanoyl-CoA + CoA => Acetyl-CoA + Hexanoyl-CoA (n-C6:0CoA) in the cytosol. 3-ketoacyl-CoA thiolase (EC 2.3.1.9), encoded by WP_043646321.1 or WP_043655736.1 or WP_043659546.1.
- 3-Oxodecanoyl-CoA + CoA => Acetyl-CoA + Octanoyl-CoA (n-C8:0CoA) in the cytosol. 3-ketoacyl-CoA thiolase (EC 2.3.1.9), encoded by WP_043646321.1 or WP_043655736.1 or WP_043659546.1.
- 3-Oxododecanoyl-CoA + CoA => Acetyl-CoA + Decanoyl-CoA (n-C10:0CoA) in the cytosol. 3-ketoacyl-CoA thiolase (EC 2.3.1.9), encoded by WP_043646321.1 or WP_043655736.1 or WP_043659546.1.
- 3-Oxotetradecanoyl-CoA + CoA => Acetyl-CoA + Dodecanoyl-CoA (n-C12:0CoA) in the cytosol. 3-ketoacyl-CoA thiolase (EC 2.3.1.9), encoded by WP_043646321.1 or WP_043655736.1 or WP_043659546.1.
- 3-Oxohexadecanoyl-CoA + CoA => Acetyl-CoA + Tetradecanoyl-CoA (n-C14:0CoA) in the cytosol. 3-ketoacyl-CoA thiolase (EC 2.3.1.9), encoded by WP_043646321.1 or WP_043655736.1 or WP_043659546.1.
- Nicotinate D-ribonucleotide + Diphosphate <=> H+ + Nicotinate + 5-Phospho-alpha-D-ribose 1-diphosphate in the cytosol. Nicotinate phosphoribosyltransferase, no gene assigned.
- D-Glucosamine 6-phosphate => D-Glucosamine 1-phosphate in the cytosol. Phosphoglucosamine mutase (EC 5.4.2.10), no gene assigned.
- 3-Phospho-D-glycerate <=> D-Glycerate 2-phosphate in the cytosol. Phosphoglycerate mutase (EC 5.4.2.12), encoded by WP_043649105.1.
- D-Glucose 6-phosphate + H2O => D-Glucose + Phosphate in the cytosol. PPGKr (EC 3.1.3.9), encoded by WP_043653987.1.